# Solute transport > carrier-mediated transport > DMT superfamily > NST-TPT group > nucleotide sugar transporter (UTR1/5)

Organism: Ceratophyllum demersum
Source: MapMan bin assignment (PLAZA 5.0)

Genes assigned to this bin (5):
CDE01G0407, CDE12G0674, CDE07G0123, CDE04G2861, CDE02G1453

Identifier: 24.2.1.1.5
Parent bin: Solute transport > carrier-mediated transport > DMT superfamily > NST-TPT group
